Carnitine metabolism in Texcoconibacillus texcoconensis

Class: Amine and polyamine metabolism. Proteins placed by automatic annotation (unreviewed entries).

Member: carnitine 3-dehydrogenase (EC 1.1.1.108). Genes: HNQ41_000475 (A0A840QLV9)
  carnitine + NAD(+) = 3-dehydrocarnitine + NADH + H(+) [RHEA:19265]
